Organism: Mycolicibacterium insubricum. Proteins placed by automatic annotation (unreviewed entries).

Member: dTDP-4-dehydrorhamnose 3,5-epimerase (EC 5.1.3.13). Genes: BST26_16100 (A0A1X0D4E8)
  dTDP-4-dehydro-6-deoxy-alpha-D-glucose = dTDP-4-dehydro-beta-L-rhamnose [RHEA:16969]
Other members. Genes: BST26_17270 (A0A1X0D2F8)

Pathway: dTDP-L-rhamnose biosynthesis (carbohydrate biosynthesis) in Mycolicibacterium insubricum.
